Organism: Furfurilactobacillus rossiae L1, genome GCF_013394005.1 (Bacilli); 30 of 67 orthologous groups of one pathway present.

- DusA, tRNA-dihydrouridine synthase (COG0042; EC 1.3.1.91): LROSL1_RS03825 (WP_178913815.1, 337 aa)
  (1) 5,6-dihydrouridine(20) in tRNA + NADP(+) = uridine(20) in tRNA + NADPH + H(+). (2) 5,6-dihydrouridine(20) in tRNA + NAD(+) = uridine(20) in tRNA + NADH + H(+)
- MiaA, tRNA A37 N6-isopentenylltransferase MiaA (COG0324; EC 2.5.1.75): LROSL1_RS05840 (WP_178914017.1, 307 aa)
  adenosine(37) in tRNA + dimethylallyl diphosphate = N(6)-dimethylallyladenosine(37) in tRNA + diphosphate
- TsaB, tRNA A37 threonylcarbamoyladenosine modification protein TsaB (COG1214): LROSL1_RS10265 (WP_178914503.1, 240 aa)
- TsaC, tRNA A37 threonylcarbamoyladenosine synthetase subunit TsaC/SUA5/YrdC (COG0009; EC 2.7.7.87): LROSL1_RS09535 (WP_178914434.1, 341 aa)
  L-threonine + hydrogencarbonate + ATP = L-threonylcarbamoyladenylate + diphosphate + H2O
- TsaD, tRNA A37 threonylcarbamoyltransferase TsaD (COG0533; EC 2.3.1.234): LROSL1_RS10250 (WP_225440521.1, 346 aa)
  L-threonylcarbamoyladenylate + adenosine(37) in tRNA = N(6)-L-threonylcarbamoyladenosine(37) in tRNA + AMP + H(+)
- TsaE, tRNA A37 threonylcarbamoyladenosine biosynthesis protein TsaE (COG0802): LROSL1_RS09815 (WP_017262231.1, 157 aa)
- TrmB, tRNA G46 N7-methylase TrmB (COG0220; EC 2.1.1.33): LROSL1_RS05480 (WP_017261676.1, 221 aa)
  guanosine(46) in tRNA + S-adenosyl-L-methionine = N(7)-methylguanosine(46) in tRNA + S-adenosyl-L-homocysteine
- TrmD, tRNA G37 N-methylase TrmD (COG0336; EC 2.1.1.228): LROSL1_RS06425 (WP_017261808.1, 246 aa)
  guanosine(37) in tRNA + S-adenosyl-L-methionine = N(1)-methylguanosine(37) in tRNA + S-adenosyl-L-homocysteine + H(+)
- MnmA, tRNA U34 2-thiouridine synthase MnmA/TrmU, contains the PP-loop ATPase domain (COG0482; EC 2.8.1.13): LROSL1_RS08645 (WP_178914365.1, 377 aa)
  S-sulfanyl-L-cysteinyl-[protein] + uridine(34) in tRNA + AH2 + ATP = 2-thiouridine(34) in tRNA + L-cysteinyl-[protein] + A + AMP + diphosphate + H(+)
- MnmE, tRNA U34 5-carboxymethylaminomethyl modifying GTPase MnmE/TrmE (COG0486): LROSL1_RS13125 (WP_178914892.1, 463 aa)
- MnmG, tRNA U34 5-carboxymethylaminomethyl modifying enzyme MnmG/GidA (COG0445): LROSL1_RS13120 (WP_178914982.1, 637 aa)
- PcnB, tRNA nucleotidyltransferase/poly(A) polymerase (COG0617; EC 2.7.7.72): LROSL1_RS06965 (WP_178914169.1, 411 aa)
  a tRNA precursor + 2 CTP + ATP = a tRNA with a 3' CCA end + 3 diphosphate
- QueE, 7-carboxy-7-deazaguanine synthase NrdG/QueE (COG0602; EC:4.3.99.3): LROSL1_RS09930 (WP_017262209.1, 193 aa)
  6-carboxy-5,6,7,8-tetrahydropterin + H(+) = 7-carboxy-7-carbaguanine + NH4(+)
- SpoU, tRNA G18 (ribose-2'-O)-methylase SpoU (COG0566; EC 2.1.1.34): LROSL1_RS05745 (WP_017261729.1, 256 aa), LROSL1_RS10415 (WP_225440522.1, 291 aa)
  guanosine(18) in tRNA + S-adenosyl-L-methionine = 2'-O-methylguanosine(18) in tRNA + S-adenosyl-L-homocysteine + H(+)
- TadA, tRNA(Arg) A34 adenosine deaminase TadA (COG0590; EC 3.5.4.33): LROSL1_RS10335 (WP_178914508.1, 172 aa)
  adenosine(34) in tRNA + H2O + H(+) = inosine(34) in tRNA + NH4(+)
- RluF, tRNA(Tyr)-35 pseudouridylate synthase RluF (COG1187): LROSL1_RS05185 (WP_178914928.1, 245 aa), LROSL1_RS07035 (WP_161001260.1, 246 aa)
- TilS, tRNA(Ile)-lysidine synthase TilS/MesJ or tRNA-C32 2-thiocytidine synthase TtcA (COG0037; EC 6.3.4.19;EC 2.8.1.-): LROSL1_RS03805 (WP_178913812.1, 461 aa)
  cytidine(34) in tRNA(Ile2) + L-lysine + ATP = lysidine(34) in tRNA(Ile2) + AMP + diphosphate + H(+)
- TmcAL, tRNA(Met) C34-N4-acetylcytidine synthase TmcAL (COG1323; EC 6.3.4.-): LROSL1_RS05705 (WP_178914008.1, 382 aa)
- Trm4, tRNA-C34 or C48 C5-methylase Trm4/Trm9 (COG0144; EC:2.1.1.229;EC 2.1.1.-): LROSL1_RS06000 (WP_178914034.1, 465 aa), LROSL1_RS06470 (WP_178914101.1, 454 aa)
  5-(carboxymethyl)uridine(34) in tRNA + S-adenosyl-L-methionine = 5-(2-methoxy-2-oxoethyl)uridine(34) in tRNA + S-adenosyl-L-homocysteine
- TrmA, tRNA/tmRNA/rRNA uracil-C5-methylase, TrmA/RlmC/RlmD family (COG2265; EC 2.1.1.35;EC 2.1.1.189;EC 2.1.1.190): LROSL1_RS02420 (WP_178913617.1, 515 aa), LROSL1_RS04550 (WP_178913873.1, 455 aa)
  uridine(54) in tRNA + S-adenosyl-L-methionine = 5-methyluridine(54) in tRNA + S-adenosyl-L-homocysteine + H(+); uridine(747) in 23S rRNA + S-adenosyl-L-methionine = 5-methyluridine(747) in 23S rRNA + S-adenosyl-L-homocysteine + H(+); uridine(1939) in 23S rRNA + S-adenosyl-L-methionine = 5-methyluridine(1939) in 23S rRNA + S-adenosyl-L-homocysteine + H(+)
- TrmFO, Folate-dependent tRNA-U54 methylase TrmFO/GidA (COG1206; EC 2.1.1.74): LROSL1_RS06795 (WP_017261888.1, 452 aa)
  (1) uridine(54) in tRNA + (6R)-5,10-methylene-5,6,7,8-tetrahydrofolate + NADH + H(+) = 5-methyluridine(54) in tRNA + (6S)-5,6,7,8-tetrahydrofolate + NAD(+). (2) uridine(54) in tRNA + (6R)-5,10-methylene-5,6,7,8-tetrahydrofolate + NADPH + H(+) = 5-methyluridine(54) in tRNA + (6S)-5,6,7,8-tetrahydrofolate + NADP(+)
- Dcm, tRNA-C38 C5-methylase DNMT2/TRDMT1 (COG0270; EC 2.1.1.204): LROSL1_RS01555 (WP_178914906.1, 468 aa)
  cytidine(38) in tRNA + S-adenosyl-L-methionine = 5-methylcytidine(38) in tRNA + S-adenosyl-L-homocysteine + H(+)
- CmoM, tRNA-U34 5-carboxymethoxyuridine methylase CmoM (COG2227; EC:2.1.1.-): LROSL1_RS05700 (WP_017261720.1, 246 aa)
- TapT, tRNA-U47 aminocarboxypropyltransferase TapT (COG1187; EC:2.5.1.25): LROSL1_RS05185 (WP_178914928.1, 245 aa), LROSL1_RS07035 (WP_161001260.1, 246 aa)
  a uridine in tRNA + S-adenosyl-L-methionine = a 3-[(3S)-3-amino-3-carboxypropyl]uridine in tRNA + S-methyl-5'-thioadenosine + H(+)
- TrmK, tRNA-A22 N1-methylase (COG2384; EC 2.1.1.217): LROSL1_RS07090 (WP_178914185.1, 238 aa)
  adenosine(22) in tRNA + S-adenosyl-L-methionine = N(1)-methyladenosine(22) in tRNA + S-adenosyl-L-homocysteine + H(+)
- TrmL, tRNA(Leu) C34 or U34 (ribose-2'-O)-methylase TrmL, contains SPOUT domain (COG0219; EC 2.1.1.207): LROSL1_RS08785 (WP_017262801.1, 170 aa)
  (1) cytidine(34) in tRNA + S-adenosyl-L-methionine = 2'-O-methylcytidine(34) in tRNA + S-adenosyl-L-homocysteine + H(+). (2) 5-carboxymethylaminomethyluridine(34) in tRNA(Leu) + S-adenosyl-L-methionine = 5-carboxymethylaminomethyl-2'-O-methyluridine(34) in tRNA(Leu) + S-adenosyl-L-homocysteine + H(+)
- TrmN6, tRNA1(Val) A37 N6-methylase TrmN6 (COG4123; EC 2.1.1.223): LROSL1_RS07360 (WP_178914210.1, 252 aa)
  adenosine(37) in tRNA1(Val) + S-adenosyl-L-methionine = N(6)-methyladenosine(37) in tRNA1(Val) + S-adenosyl-L-homocysteine + H(+)
- Trm14, tRNA-G6 N2-methylase Trm14 (COG0116; EC 2.1.1.256): LROSL1_RS06540 (WP_178914108.1, 382 aa)
  guanosine(6) in tRNA + S-adenosyl-L-methionine = N(2)-methylguanosine(6) in tRNA + S-adenosyl-L-homocysteine + H(+)
- TruA, tRNA-U38,U39,U40 pseudouridine synthase TruA (COG0101; EC 5.4.99.12): LROSL1_RS04395 (WP_178913853.1, 260 aa)
  uridine(38/39/40) in tRNA = pseudouridine(38/39/40) in tRNA
- TruB, tRNA-U55 pseudouridine synthase TruB (COG0130; EC 5.4.99.25): LROSL1_RS07265 (WP_178914202.1, 302 aa)
  uridine(55) in tRNA = pseudouridine(55) in tRNA
Not found in this genome: MiaB (COG0621), MiaE (COG4445), TcdA (COG1179), Bud32 (COG3642), Pcc1 (COG2892), Trm11 (COG1041), MnmC (COG4121), QueA (COG0809), QueC (COG0603), QueD (COG0720), QueFC (COG0780), QueG (COG1600), CCA1 (COG1746), Cgi121 (COG1617), Gcd14 (COG2519), Pus10 (COG1258), SEN2 (COG1676), SelU (COG2603), Tan1 (COG1818), Tgt (COG0343), Thg1 (COG4021), TiaS (COG1571), TmcA (COG1444), Trl1 (COG5324), Trm5 (COG2520), Trm7 (COG0293), TrmJ (COG0565), CmoB (COG0500), TrmO (COG1720), TrmR (COG4122), TrmY (COG1901), Trm1 (COG1867), Trm10 (COG2419), TruD (COG0585), Tyw1 (COG0731), Tyw3 (COG1590),  (COG2117)

Pathway or system: tRNA modification.
